# Achn053291 targets

Organism: Actinidia chinensis
Source: PlantRegMap
Method: promoter scan with the factor's binding motif, no further support

Genes with the motif in their promoter (614):
Achn337581, Achn046881, Achn050691, Achn001221, Achn357211, Achn081221, Achn259681, Achn079121, Achn280821, Achn187201, Achn087351, Achn117701, Achn162571, Achn042221, Achn018241, Achn042421, Achn323031, Achn254341, Achn273321, Achn172081, Achn113111, Achn144111, Achn383611, Achn001341, Achn137781,
Achn386181, Achn004781, Achn315991, Achn120931, Achn089641, Achn264881, Achn019371, Achn306961, Achn012831, Achn312371, Achn128841, Achn192921, Achn059891, Achn303681, Achn037291, Achn355961, Achn199941, Achn380291, Achn311131, Achn382341, Achn273811, Achn051461, Achn355761, Achn285301, Achn282391,
Achn236181, Achn344691, Achn310401, Achn025001, Achn227981, Achn174831, Achn292171, Achn197921, Achn327281, Achn017571, Achn153371, Achn105821, Achn157131, Achn202991, Achn066551, Achn151551, Achn040801, Achn200021, Achn349061, Achn366311, Achn007931, Achn226871, Achn035241, Achn239241, Achn277451,
Achn102561, Achn264281, Achn043381, Achn271971, Achn294111, Achn139301, Achn097431, Achn047961, Achn147481, Achn031361, Achn130471, Achn143721, Achn239631, Achn278001, Achn366571, Achn298031, Achn010441, Achn252251, Achn112911, Achn017481, Achn300091, Achn339051, Achn149441, Achn133681, Achn277701,
Achn130211, Achn227121, Achn100931, Achn234311, Achn205401, Achn322911, Achn257181, Achn178371, Achn273801, Achn123051, Achn383051, Achn304871, Achn194561, Achn273731, Achn310381, Achn002531, Achn226131, Achn288061, Achn058791, Achn305371, Achn274001, Achn263191, Achn229671, Achn049281, Achn063311,
Achn002681, Achn362391, Achn186701, Achn379811, Achn373901, Achn086281, Achn218991, Achn259501, Achn288801, Achn295441, Achn008081, Achn126601, Achn202211, Achn109361, Achn375981, Achn129661, Achn239081, Achn078641, Achn090351, Achn252221, Achn037081, Achn089371, Achn234351, Achn272851, Achn199881,
Achn036391, Achn293201, Achn255141, Achn168731, Achn289701, Achn045481, Achn016831, Achn100331, Achn356661, Achn373851, Achn311911, Achn289691, Achn097821, Achn387051, Achn222171, Achn203991, Achn004151, Achn318651, Achn243111, Achn028891, Achn384361, Achn159921, Achn091601, Achn081481, Achn166011,
Achn360631, Achn358351, Achn066481, Achn082241, Achn247741, Achn263111, Achn316761, Achn239211, Achn312351, Achn118761, Achn265171, Achn149321, Achn110081, Achn283741, Achn331321, Achn036491, Achn207311, Achn310321, Achn084021, Achn298591, Achn235191, Achn103931, Achn212921, Achn089551, Achn069051,
Achn163541, Achn155321, Achn298351, Achn285461, Achn383871, Achn302941, Achn298551, Achn128461, Achn378811, Achn175281, Achn229831, Achn197901, Achn299791, Achn127801, Achn271611, Achn311281, Achn026971, Achn114761, Achn376641, Achn140801, Achn384551, Achn146701, Achn053541, Achn329141, Achn310471,
Achn132211, Achn301031, Achn224101, Achn177261, Achn131051, Achn253891, Achn094501, Achn031911, Achn299831, Achn127461, Achn308181, Achn379961, Achn255811, Achn045151, Achn039251, Achn168881, Achn321301, Achn377801, Achn251221, Achn069941, Achn035091, Achn202701, Achn301551, Achn297081, Achn059171,
Achn364711, Achn109111, Achn234231, Achn343551, Achn069731, Achn181791, Achn147891, Achn357081, Achn309891, Achn296211, Achn038751, Achn137401, Achn122021, Achn112711, Achn257201, Achn128971, Achn072691, Achn275011, Achn385371, Achn354321, Achn108061, Achn209141, Achn164241, Achn157091, Achn144921,
Achn033961, Achn345011, Achn292291, Achn271011, Achn203791, Achn042361, Achn291751, Achn048541, Achn013381, Achn205341, Achn384721, Achn277391, Achn156761, Achn247071, Achn106111, Achn384801, Achn138091, Achn067871, Achn237461, Achn155081, Achn260091, Achn184631, Achn341011, Achn088151, Achn321581,
Achn089981, Achn099801, Achn216661, Achn317201, Achn035181, Achn320571, Achn008801, Achn320971, Achn128191, Achn197361, Achn098501, Achn303031, Achn205181, Achn233701, Achn358991, Achn368121, Achn338501, Achn314631, Achn117921, Achn129181, Achn210491, Achn210361, Achn207181, Achn340741, Achn333381,
Achn273031, Achn154011, Achn369241, Achn162401, Achn316121, Achn256281, Achn366511, Achn229871, Achn098521, Achn176711, Achn238251, Achn090291, Achn136021, Achn116451, Achn193501, Achn331961, Achn136631, Achn158341, Achn166001, Achn279071, Achn234021, Achn053291, Achn356321, Achn307831, Achn366091,
Achn279841, Achn358361, Achn350001, Achn368811, Achn376931, Achn211311, Achn022441, Achn298081, Achn217851, Achn149841, Achn112691, Achn364331, Achn021531, Achn282491, Achn314311, Achn050201, Achn303851, Achn250721, Achn084891, Achn257391, Achn151941, Achn197401, Achn038951, Achn352411, Achn047921,
Achn029221, Achn305971, Achn274831, Achn029841, Achn257251, Achn306481, Achn301991, Achn020731, Achn167341, Achn162901, Achn347721, Achn061681, Achn383331, Achn205191, Achn252391, Achn176131, Achn335981, Achn355071, Achn169641, Achn212711, Achn022941, Achn089571, Achn029231, Achn284231, Achn362991,
Achn353891, Achn143611, Achn032631, Achn284031, Achn094251, Achn081621, Achn219411, Achn369261, Achn163151, Achn342661, Achn061101, Achn298091, Achn294151, Achn385391, Achn375041, Achn012371, Achn081601, Achn115481, Achn104191, Achn104711, Achn266061, Achn287551, Achn277561, Achn112641, Achn385901,
Achn341311, Achn114131, Achn149961, Achn378411, Achn362261, Achn014401, Achn115331, Achn200831, Achn183601, Achn054741, Achn253881, Achn357981, Achn386601, Achn162151, Achn386551, Achn315061, Achn279051, Achn095291, Achn028301, Achn235771, Achn196331, Achn383391, Achn038901, Achn354401, Achn026221,
Achn004651, Achn168951, Achn073571, Achn351191, Achn139231, Achn209661, Achn034611, Achn001521, Achn379351, Achn237301, Achn206991, Achn289541, Achn175731, Achn168411, Achn366631, Achn357351, Achn301251, Achn222291, Achn151241, Achn316841, Achn315941, Achn226301, Achn237421, Achn022651, Achn234161,
Achn309401, Achn047221, Achn390391, Achn363701, Achn178801, Achn129351, Achn177891, Achn055071, Achn130751, Achn056571, Achn057851, Achn341581, Achn177821, Achn180221, Achn225961, Achn235201, Achn224311, Achn244701, Achn015281, Achn018251, Achn115631, Achn135011, Achn217081, Achn022911, Achn134901,
Achn079741, Achn234421, Achn287991, Achn196941, Achn320041, Achn209171, Achn292691, Achn083711, Achn115821, Achn051791, Achn221631, Achn190161, Achn210261, Achn273271, Achn346751, Achn262821, Achn273361, Achn334811, Achn350751, Achn061561, Achn266691, Achn282281, Achn308971, Achn187131, Achn244001,
Achn298711, Achn101391, Achn124851, Achn006351, Achn268301, Achn161901, Achn266941, Achn013551, Achn034841, Achn142831, Achn300441, Achn218161, Achn047001, Achn257481, Achn310411, Achn036851, Achn303721, Achn257291, Achn076541, Achn363601, Achn250431, Achn096821, Achn055671, Achn269731, Achn140701,
Achn046991, Achn125251, Achn229451, Achn187211, Achn101441, Achn386311, Achn343361, Achn279791, Achn151301, Achn193811, Achn019841, Achn338161, Achn026651, Achn308101, Achn137981, Achn095101, Achn294761, Achn027401, Achn390761, Achn269051, Achn230121, Achn201941, Achn250341, Achn097281, Achn267731,
Achn227861, Achn040271, Achn012271, Achn333201, Achn183551, Achn253701, Achn368281, Achn018261, Achn088121, Achn068571, Achn364971, Achn137071, Achn351241, Achn366061, Achn167981, Achn255901, Achn088021, Achn127401, Achn059451, Achn380431, Achn166021, Achn318851, Achn230981, Achn100281, Achn188551,
Achn177301, Achn373681, Achn281981, Achn240651, Achn067141, Achn361191, Achn346601, Achn302441, Achn387591, Achn281441, Achn120921, Achn299281, Achn330651, Achn302901
